# Dhx35
Organism: Mus musculus (translated from human by orthology)
Evidence: text mining, prediction, high-throughput screens or automatic expansion of pathway diagrams; not curated as such by hand
Identifier: A2ACQ1

Text-mined or predicted regulation:
- E2f4 (Transcription factor E2F4) regulates transcription of Dhx35 [HTRIdb, PAZAR, DoRothEA confidence D; PMID 17531812]
- Transcription factors without a cited paper, each regulates transcription of Dhx35: Atf3, Ebf1, Max, Usf1, Usf2 [ENCODE-proximal]; Cebpa, Ctcf, Egr1, Esr1, Ets1, Fos, Foxa1, Gata3, Hnf4a, Mitf, Prdm14, Stat1, Tp53, Znf263 [PAZAR, DoRothEA confidence D]; Nr2c2 [ReMap, DoRothEA confidence D]; Tfap2c [ENCODE-proximal, HOCOMOCO, PAZAR, DoRothEA confidence C]